Sialic acid metabolism

Organism: Dictyostelium discoideum
Source: Reactome R-DDI-4085001

Inferred computationally, by protein orthology, from the curated human pathway; names of forms and residue numbers follow that pathway's proteins.

Evidence (PubMed): 21689720, 22526796

Parent pathway: Synthesis of substrates in N-glycan biosythesis

Steps:

(1) Proton-coupled sialic acid co-transport
SA [lysosomal lumen] + H+ [lysosomal lumen] -> SA [cytosol] + H+ [cytosol]
Catalyst: SLC17A5 (DDB_G0279943) [lysosomal membrane], sialic acid:proton symporter activity
Where:
  SA = N-acetylneuraminate
Evidence (PubMed): 11751519, 10581036, 10947946

Participating genes (1): DDB_G0279943